Heme biosynthesis in Haliovirga abyssi IC12

Genome GCF_030295325.1 (Fusobacteriota); 3 of 14 orthologous groups present.

- GlnS, Glutamyl-tRNA synthetase (COG0008; EC 6.1.1.17): RDY08_RS01755 (WP_307904709.1, 503 aa), RDY08_RS09720 (WP_307904226.1, 454 aa)
- HemN, Coproporphyrinogen III oxidase, SAM-dependent (COG0635; EC 1.3.98.3): RDY08_RS08725 (WP_307903990.1, 359 aa), RDY08_RS09515 (WP_307904171.1, 463 aa)
- FldA, Protoporphyrinogen IX dehydrogenase (menaquionone) (COG0716; EC 1.3.5.3): RDY08_RS10400 (WP_307904363.1, 249 aa)
Not found in this genome: HemA (COG0373), HemL (COG0001), HemB (COG0113), HemC (COG0181), HemD (COG1587), HemE (COG0407), HemF (COG0408), HemY (COG1232), HemJ (COG1981), HemH (COG0276), CysG2 (COG1648)
